Organism: Mus musculus (translated from human by orthology)

Regulation collected from pathway and interaction resources:
Wnt5a (Protein Wnt-5a) activates [this gene product] [CellCall, CellChatDB, CellPhoneDB, CellTalkDB, KEGG, LRdb, NetPath, SIGNOR, Wang, connectomeDB2020; PMID 24032637, 17804197, 15578921, 16273260, 21903638]
Wnt3a (Protein Wnt-3a) activates [this gene product] [CellCall, CellTalkDB, SIGNOR, Wang; PMID 18212053, 10601008, 21078818]
Wnt1 (Proto-oncogene Wnt-1) activates [this gene product] [CellCall, CellTalkDB, EMBRACE, Fantom5, HPMR, Ramilowski2015, SIGNOR, Wang, connectomeDB2020, iTALK; PMID 14642436, 15578921]
Wnt11 (Protein Wnt-11) activates [this gene product] [CellCall, CellChatDB, SIGNOR, Wang; PMID 15578921, 16273260]
Wnt2 (Protein Wnt-2) activates [this gene product] [CellCall, CellTalkDB, LRdb, NetPath, Wang, connectomeDB2020; PMID 24032637, 19038973]
Wnt4 (Protein Wnt-4) activates [this gene product] [KEGG, SignaLink3, Wang; PMID 14671310, 23331499]
Wnt5b (Protein Wnt-5b) activates [this gene product] [CellCall, CellChatDB, SIGNOR, Wang; PMID 15578921, 16273260]
Cthrc1 (Collagen triple helix repeat-containing protein 1) acts on [this gene product] [CellTalkDB, Cellinker, EMBRACE, Fantom5, Ramilowski2015, connectomeDB2020, iTALK, talklr; PMID 18606138]
Lrrk2 (Leucine-rich repeat serine/threonine-protein kinase 2) acts on [this gene product] [PhosphoSite, REACH, Sparser; PMID 32641508]
Myoc (Myocilin) acts on [this gene product] [Cellinker, EMBRACE, Fantom5, Ramilowski2015, connectomeDB2020, iTALK, talklr; PMID 19188438]
Wnt10a (Protein Wnt-10a) activates [this gene product] [SIGNOR, Wang; PMID 15578921]
Wnt10b (Protein Wnt-10b) activates [this gene product] [SIGNOR, Wang; PMID 15578921]
Wnt16 (Protein Wnt-16) activates [this gene product] [SIGNOR, Wang; PMID 15578921]
Wnt2b (Protein Wnt-2b) activates [this gene product] [SIGNOR, Wang; PMID 15578921]
Wnt3 (Proto-oncogene Wnt-3) activates [this gene product] [SIGNOR, Wang; PMID 15578921]
Wnt6 (Protein Wnt-6) activates [this gene product] [SIGNOR, Wang; PMID 15578921]
Wnt7a (Protein Wnt-7a) activates [this gene product] [SIGNOR, Wang; PMID 15578921]
Wnt7b (Protein Wnt-7b) activates [this gene product] [SIGNOR, Wang; PMID 15578921]
Wnt8a (Protein Wnt-8a) activates [this gene product] [SIGNOR, Wang; PMID 15578921]
Wnt8b activates [this gene product] [SIGNOR, Wang; PMID 15578921]
Wnt9a (Protein Wnt-9a) activates [this gene product] [SIGNOR, Wang; PMID 15578921]
Wnt9b (Protein Wnt-9b) activates [this gene product] [SIGNOR, Wang; PMID 15578921]
Signalling regulators without a cited paper, each activates [this gene product]: Ror1, Ror2, Ryk [CellChatDB-cofactors]
Signalling regulators without a cited paper, each inhibits [this gene product]: Sfrp1, Sfrp2, Sfrp4, Sfrp5 [Wang]; Znrf3 [KEGG-MEDICUS]
Ctnnb1 (Catenin beta-1) induces transcription of [this gene product] [TFactS; PMID 15473860]
Phosphorylation at Thr598 by Lrrk2 [PhosphoSite, REACH, Sparser; PMID 32641508]

Target: Fzd3
Identifier: Q61086
Protein name: Frizzled-3